Cell wall organisation > pectin > modification and degradation > polygalacturonase activities
Spirodela polyrhiza, MapMan bin assignment (PLAZA 5.0)

Identifier: 21.3.5.1
Parent bin: Cell wall organisation > pectin > modification and degradation
Child terms with annotated genes: Cell wall organisation > pectin > modification and degradation > polygalacturonase activities > polygalacturonase (QRT2) (4); Cell wall organisation > pectin > modification and degradation > polygalacturonase activities > non-catalytic polygalacturonase regulator (2)

Cell wall organisation > pectin > modification and degradation > polygalacturonase activities > polygalacturonase (QRT2) (4):
Spipo3G0098200, Spipo0G0160300, Spipo3G0097100, Spipo3G0098400

Cell wall organisation > pectin > modification and degradation > polygalacturonase activities > non-catalytic polygalacturonase regulator (2):
- Spipo11G0022200
- Spipo19G0018700
